Organism: Lotus japonicus
Source: MapMan bin assignment (PLAZA 5.0)

Genes assigned to this bin (10):
Lj1g0003368, Lj1g0021413, Lj1g0022055, Lj1g0026823, Lj2g0008797, Lj3g0016584, Lj5g0005651, Lj5g0007725, Lj5g0015391, Lj5g0016838

MapMan bin: Cytoskeleton organisation > microtubular network > microtubule dynamics > microtubule-stabilizing factor (WDL)
Identifier: 20.1.5.2
Parent bin: Cytoskeleton organisation > microtubular network > microtubule dynamics
